# Terpenoid backbone biosynthesis - Polistes canadensis
KEGG pathway pcf00900
Organism: Polistes canadensis (Eukaryotes > Animals > Insects > Hymenoptera)
Derived from the reference map by orthology, which does not show that the pathway is active here.
Class: Metabolism > Metabolism of terpenoids and polyketides

Terpenoids, also known as isoprenoids, are a large class of natural products consisting of isoprene (C5) units. There are two biosynthetic pathways, the mevalonate pathway and the non-mevalonate pathway or the MEP/DOXP pathway, for the terpenoid building blocks: isopentenyl diphosphate (IPP) and dimethylallyl diphosphate (DMAPP). The action of prenyltransferases then generates higher-order building blocks: geranyl diphosphate (GPP), farsenyl diphosphate (FPP), and geranylgeranyl diphosphate (GGPP), which are the precursors of monoterpenoids (C10), sesquiterpenoids (C15), and diterpenoids (C20), respectively. Condensation of these building blocks gives rise to the precursors of sterols (C30) and carotenoids (C40). The MEP/DOXP pathway is absent in higher animals and fungi, but in green plants the MEP/DOXP and mevalonate pathways co-exist in separate cellular compartments. The MEP/DOXP pathway, operating in the plastids, is responsible for the formation of essential oil monoterpenes and linalyl acetate, some sesquiterpenes, diterpenes, and carotenoids and phytol. The mevalonate pathway, operating in the cytosol, gives rise to triterpenes, sterols, and most sesquiterpenes.

C5 isoprenoid biosynthesis, mevalonate pathway (module M00095, complete in this genome):
1) Acetyl-CoA <=> Acetoacetyl-CoA. 2 Acetyl-CoA <=> CoA + Acetoacetyl-CoA (R00238, EC 2.3.1.9). Catalysed by acetyl-CoA C-acetyltransferase: Acat2 (106787107), Acat1 (106791775).
2) Acetoacetyl-CoA + Acetyl-CoA => (S)-3-Hydroxy-3-methylglutaryl-CoA. (S)-3-Hydroxy-3-methylglutaryl-CoA + CoA <=> Acetyl-CoA + H2O + Acetoacetyl-CoA (R01978, EC 2.3.3.10). Catalysed by hydroxymethylglutaryl-CoA synthase: Hmgs (106788949).
3) (S)-3-Hydroxy-3-methylglutaryl-CoA => (R)-Mevalonate. (R)-Mevalonate + CoA + 2 NADP+ <=> (S)-3-Hydroxy-3-methylglutaryl-CoA + 2 NADPH + 2 H+ (R02082, EC 1.1.1.34). Catalysed by hydroxymethylglutaryl-CoA reductase (NADPH): Hmgcr (106788979).
4) (R)-Mevalonate => (R)-5-Phosphomevalonate. ATP + (R)-Mevalonate <=> ADP + (R)-5-Phosphomevalonate (R02245, EC 2.7.1.36). Catalysed by mevalonate kinase: 106785510.
5) (R)-5-Phosphomevalonate => (R)-5-Diphosphomevalonate. ATP + (R)-5-Phosphomevalonate <=> ADP + (R)-5-Diphosphomevalonate (R03245, EC 2.7.4.2). Catalysed by phosphomevalonate kinase: Pmvk (106792853).
6) (R)-5-Diphosphomevalonate => Isopentenyl diphosphate. ATP + (R)-5-Diphosphomevalonate <=> ADP + Orthophosphate + Isopentenyl diphosphate + CO2 (R01121, EC 4.1.1.33). Catalysed by diphosphomevalonate decarboxylase: Mvd (106789135).
7) Isopentenyl diphosphate <=> Dimethylallyl diphosphate (R01123, EC 5.3.3.2). Catalysed by isopentenyl-diphosphate Delta-isomerase: Idi (106787789).

C10-C20 isoprenoid biosynthesis, non-plant eukaryotes (module M00367, complete in this genome):
1) Dimethylallyl diphosphate + Isopentenyl diphosphate => Geranyl diphosphate. Dimethylallyl diphosphate + Isopentenyl diphosphate <=> Diphosphate + Geranyl diphosphate (R01658, EC 2.5.1.1). Catalysed by farnesyl diphosphate synthase: Fpps (106788042); geranylgeranyl diphosphate synthase, type III: qm (106784845).
2) Geranyl diphosphate + Isopentenyl diphosphate => trans,trans-Farnesyl diphosphate. Geranyl diphosphate + Isopentenyl diphosphate <=> Diphosphate + trans,trans-Farnesyl diphosphate (R02003, EC 2.5.1.10). Catalysed by farnesyl diphosphate synthase: Fpps; geranylgeranyl diphosphate synthase, type III: qm.
3) trans,trans-Farnesyl diphosphate + Isopentenyl diphosphate => Geranylgeranyl diphosphate. trans,trans-Farnesyl diphosphate + Isopentenyl diphosphate <=> Diphosphate + Geranylgeranyl diphosphate (R02061, EC 2.5.1.29). Catalysed by geranylgeranyl diphosphate synthase, type III: qm.

Further reactions:
- trans,trans-Farnesyl diphosphate => ditrans,polycis-Polyprenyl diphosphate. trans,trans-Farnesyl diphosphate + n Isopentenyl diphosphate <=> ditrans,polycis-Polyprenyl diphosphate + n Diphosphate (R05556, EC 2.5.1.87). Catalysed by ditrans,polycis-polyprenyl diphosphate synthase: Dhdds (106793556); dehydrodolichyl diphosphate syntase complex subunit NUS1: Tango14 (106784762).
- (2E,6E)-Farnesol <=> 2-trans,6-trans-Farnesal. (2E,6E)-Farnesol + NADP+ <=> 2-trans,6-trans-Farnesal + NADPH + H+ (R03264, EC 1.1.1.216). Catalysed by NADP+-dependent farnesol dehydrogenase: 106791135, 106791161, 106792782.
- trans,trans-Farnesyl diphosphate => all-trans-Decaprenyl diphosphate. trans,trans-Farnesyl diphosphate + 7 Isopentenyl diphosphate <=> all-trans-Decaprenyl diphosphate + 7 Diphosphate (R09249, EC 2.5.1.91). Catalysed by decaprenyl-diphosphate synthase subunit 1: qless (106793851); decaprenyl-diphosphate synthase subunit 2: Pdss2 (106787991).
- trans,trans-Farnesyl diphosphate => S-Farnesyl protein. trans,trans-Farnesyl diphosphate + Protein-cysteine <=> S-Farnesyl protein + Diphosphate (R09844, EC 2.5.1.58). Catalysed by protein farnesyltransferase subunit beta: Fntb (106784296); protein farnesyltransferase/geranylgeranyltransferase type-1 subunit alpha: Fnta (106790424).
- S-Farnesyl protein => Protein C-terminal S-farnesyl-L-cysteine. S-Farnesyl protein + H2O <=> Protein C-terminal S-farnesyl-L-cysteine + Peptide (R09845, EC 3.4.24.84). Catalysed by STE24 endopeptidase: 106792509; intramembrane prenyl-peptidase: Sras (106787059).
- Protein C-terminal S-farnesyl-L-cysteine => Protein C-terminal S-farnesyl-L-cysteine methyl ester. S-Adenosyl-L-methionine + Protein C-terminal S-farnesyl-L-cysteine <=> S-Adenosyl-L-homocysteine + Protein C-terminal S-farnesyl-L-cysteine methyl ester (R04496, EC 2.1.1.100). Catalysed by protein-S-isoprenylcysteine O-methyltransferase: ste14 (106788840).
- Farnesylcysteine => 2-trans,6-trans-Farnesal. Farnesylcysteine + Oxygen + H2O <=> 2-trans,6-trans-Farnesal + L-Cysteine + Hydrogen peroxide (R09562, EC 1.8.3.5, 1.8.3.6). Catalysed by prenylcysteine oxidase / farnesylcysteine lyase: 106788841.

Modules complete in this genome:
- C10-C20 isoprenoid biosynthesis, non-plant eukaryotes (M00367)
- C5 isoprenoid biosynthesis, mevalonate pathway (M00095)
